# Cell cycle organisation > DNA replication > elongation > DNA-tracking platform

Organism: Vaccinium macrocarpon
Source: MapMan bin assignment (PLAZA 5.0)

Cell cycle organisation > DNA replication > elongation > DNA-tracking platform > sliding clamp protein (PCNA) (2):
vmacro07002 vmacro14574

Cell cycle organisation > DNA replication > elongation > DNA-tracking platform > PCNA sliding clamp loader complex (5):
- vmacro07653
- vmacro04053
- vmacro13930
- vmacro00847
- vmacro14315

Identifier: 13.2.3.4
Parent bin: Cell cycle organisation > DNA replication > elongation
Child terms with annotated genes: Cell cycle organisation > DNA replication > elongation > DNA-tracking platform > sliding clamp protein (PCNA) (2); Cell cycle organisation > DNA replication > elongation > DNA-tracking platform > PCNA sliding clamp loader complex (5)
